L-phenylalanine biosynthesis in Aquabacter spiritensis

Class: Amino-acid biosynthesis. Proteins placed by automatic annotation (unreviewed entries).

Sub-pathway: phenylpyruvate from prephenate
Step 1 of 1: prephenate dehydratase (EC 4.2.1.51). Genes: EDC64_102104 (A0A4R3M5B2)
  prephenate + H(+) = 3-phenylpyruvate + CO2 + H2O [RHEA:21648]
